Protein modification > phosphorylation > protein serine/threonine phosphatase superfamily > PPP Fe-Zn-dependent phosphatase families > PP4-class phosphatase complex > regulatory component PP4R2L
Aegilops tauschii, MapMan bin assignment (PLAZA 5.0)

Identifier: 18.4.25.1.3.2
Parent bin: Protein modification > phosphorylation > protein serine/threonine phosphatase superfamily > PPP Fe-Zn-dependent phosphatase families > PP4-class phosphatase complex

Genes assigned to this bin (1):
- AET7Gv20551800
